Lipoprotein biosynthesis (signal peptide cleavage) in Corynebacterium bovis

Class: Protein modification. Proteins placed by automatic annotation (unreviewed entries).

Other members. Genes: lspA (CXF42_02800, A0A3R8PGM2)
